MapMan bin: Lipid metabolism > lipid degradation > fatty acid degradation > auxiliary degradation activities > dodecenoyl-CoA isomerase
Species: Lotus japonicus
Database: MapMan bin assignment (PLAZA 5.0)
Identifier: 5.7.3.5.1
Parent bin: Lipid metabolism > lipid degradation > fatty acid degradation > auxiliary degradation activities

Genes assigned to this bin (3):
- Lj1g0006371
- Lj6g0011787
- Lj6g0014672
